UMP biosynthesis via de novo pathway in Salipaludibacillus neizhouensis

Class: Pyrimidine metabolism. Proteins placed by automatic annotation (unreviewed entries).

Sub-pathway: (S)-dihydroorotate from bicarbonate
Step 1 of 3: carbamoyl-phosphate synthase (glutamine-hydrolyzing) (EC 6.3.5.5); glutaminase (EC 3.5.1.2). Genes: carA (CR203_04670, A0A3A9K8J8), carA (CR203_02520, A0A3A9KH97)
  hydrogencarbonate + L-glutamine + 2 ATP + H2O = carbamoyl phosphate + L-glutamate + 2 ADP + phosphate + 2 H(+) [RHEA:18633]
  L-glutamine + H2O = L-glutamate + NH4(+) [RHEA:15889]
Step 1 of 3: carbamoyl-phosphate synthase (glutamine-hydrolyzing) (EC 6.3.5.5); carbamoyl-phosphate synthase (ammonia) (EC 6.3.4.16). Genes: carB (CR203_02525, A0A3A9K7G1), carB (CR203_04665, A0A3A9KIB5)
  hydrogencarbonate + L-glutamine + 2 ATP + H2O = carbamoyl phosphate + L-glutamate + 2 ADP + phosphate + 2 H(+) [RHEA:18633]
  hydrogencarbonate + NH4(+) + 2 ATP = carbamoyl phosphate + 2 ADP + phosphate + 2 H(+) [RHEA:18029]
Step 2 of 3: aspartate carbamoyltransferase (EC 2.1.3.2). Genes: pyrB (CR203_02510, A0A3A9KEI4)
  carbamoyl phosphate + L-aspartate = N-carbamoyl-L-aspartate + phosphate + H(+) [RHEA:20013]
Step 3 of 3: dihydroorotase (EC 3.5.2.3). Genes: pyrC (CR203_02515, A0A3A9KEE8)
  (S)-dihydroorotate + H2O = N-carbamoyl-L-aspartate + H(+) [RHEA:24296]

Sub-pathway: orotate from (S)-dihydroorotate (NAD(+) route)
Step 1 of 1: dihydroorotate dehydrogenase (NAD(+)) (EC 1.3.1.14). Genes: pyrD (CR203_02535, A0A3A9KWI1)
  (S)-dihydroorotate + NAD(+) = orotate + NADH + H(+) [RHEA:13513]
  (S)-dihydroorotate + A = orotate + AH2 [RHEA:18073]

Not placed at a step:
Other members. Genes: pyrK (CR203_02530, A0A3A9KM33)
